Type II secretion/Type IV pili in Rheinheimera mangrovi LHK132

Genome GCF_003990335.1 (Gammaproteobacteria); 22 of 27 orthologous groups present.

- FimT, Type IV pilus assembly protein FimT or FimU (COG4970): EK374_RS16135 (WP_127026574.1, 174 aa), EK374_RS16190 (WP_127025585.1, 175 aa)
- GspC, Type II secretion system/type IV pili GspC/PulC/PilP protein, contains PDZ domain (COG3031): EK374_RS01040 (WP_127019355.1, 302 aa)
- GspD, Type II/type III secretion systems/type IV pilus secretin GspD/PulD/PilQ/YscC/InvG/EscC/HrcC,GspD/ SctC family (COG1450): EK374_RS01045 (WP_127019357.1, 697 aa), EK374_RS09715 (WP_127022580.1, 123 aa), EK374_RS18395 (WP_127025989.1, 564 aa)
- GspE, Type II secretion system/type IV pilus assembly ATPase GspE/PulE/PilB (COG2804): EK374_RS01050 (WP_127019359.1, 502 aa), EK374_RS14635 (WP_127025139.1, 740 aa), EK374_RS17890 (WP_127025894.1, 565 aa), EK374_RS18380 (WP_127025986.1, 581 aa)
- GspF, Type II secretion system/type IV pilus membrane platform protein GspF/PulF/PilC (COG1459): EK374_RS01055 (WP_127019361.1, 406 aa), EK374_RS17895 (WP_127025895.1, 406 aa), EK374_RS18375 (WP_127025985.1, 405 aa)
- GspL, Type II secretion system/type IV pilus alignment protein GspL/PulL/PilM (COG4972): EK374_RS16585 (WP_127025659.1, 359 aa), EK374_RS18415 (WP_127025993.1, 320 aa)
- GspM, Type II secretion system/type IV pilus alignment protein GspM/PulM/PilN (COG3166): EK374_RS16580 (WP_127025658.1, 204 aa)
- GspN, Type II secretion system protein GspN/PulN (COG6001): EK374_RS01095 (WP_127019377.1, 252 aa)
- GspO, Type II secretion system/type IV prepilin peptidase GspO/PulO/PilD (COG1989): EK374_RS17900 (WP_127025896.1, 293 aa)
- GspO, Type II secretion system/type IV prepilin peptidase GspO/PulO/PilD (COG2165): EK374_RS01060 (WP_127019363.1, 145 aa), EK374_RS01070 (WP_127019367.1, 123 aa)
- ComE, Type II secretion system/DNA uptake membrane channel ComE/HofQ (COG4796): EK374_RS16565 (WP_233280269.1, 545 aa)
- PulJ, Type II secretion system protein PulJ/XcpW (COG4795): EK374_RS01075 (WP_127019369.1, 203 aa)
- PilO, Type II secretion system/type IV pilus alignment protein PilO (COG3167): EK374_RS16575 (WP_127025657.1, 199 aa)
- FimV, Type IV pilus assembly protein FimV (COG3170): EK374_RS13575 (WP_164731879.1, 969 aa)
- PilA, Type IV pilus major pilin PilA (COG4969): EK374_RS17885 (WP_127025893.1, 127 aa)
- PilE, Type IV pilus minor pilin/pseudopilin PilE (COG4968): EK374_RS16140 (WP_127025575.1, 134 aa), EK374_RS16165 (WP_127025580.1, 141 aa)
- PilF, Type IV pilus assembly pilotin PilF, contains TPR repeats (COG3063): EK374_RS04920 (WP_164731821.1, 391 aa), EK374_RS16390 (WP_127025621.1, 465 aa)
- PilT, Type IV pilus retraction ATPase PilT/PilU (COG2805): EK374_RS12370 (WP_127023965.1, 354 aa)
- PilV, Type IV pilus minor pilin/pseudopilin PilV (COG4967): EK374_RS16185 (WP_127025584.1, 140 aa), EK374_RS18355 (WP_127025981.1, 215 aa)
- PilW, Type IV pilus minor pilin/pseudopilin PilW (COG4966): EK374_RS16180 (WP_127025583.1, 310 aa)
- PilX, Type IV pilus assembly protein PilX (COG4726): EK374_RS16175 (WP_127025582.1, 176 aa)
- PilY1, Type IV pilus tip-associated adhesin PilY1 (COG3419): EK374_RS16145 (WP_127025576.1, 518 aa), EK374_RS16170 (WP_127025581.1, 1151 aa)
Not found in this genome: EpsS (COG6003), GspS (COG6002), PilJ (COG6004), PilX2 (COG6006), PilY2 (COG6005)
